Organism: Homo sapiens

Components:
SRSF9 (Serine/arginine-rich splicing factor 9, UniProt Q13242)
BCLAF1 (Bcl-2-associated transcription factor 1, UniProt Q9NYF8)
THRAP3 (Thyroid hormone receptor-associated protein 3, UniProt Q9Y2W1)

hu.MAP: huMAP3_06007.1
Evidence: machine learning method evidence used in automatic assertion (ECO:0008004)

Complex: Predicted complex BCLAF1-SRSF9-THRAP3
Complex Portal accession: CPX-20675